MapMan bin: Protein biosynthesis > translation initiation > Pre-Initiation Complex (PIC) module > eIF3 mRNA-to-PIC binding complex > component eIF3c
Species: Cenchrus purpureus
Database: MapMan bin assignment (PLAZA 5.0)
Identifier: 17.4.1.3.3
Parent bin: Protein biosynthesis > translation initiation > Pre-Initiation Complex (PIC) module > eIF3 mRNA-to-PIC binding complex

Genes assigned to this bin (5):
GWHGAORA064558, GWHGAORA036531, GWHGAORA007704, GWHGAORA036550, GWHGAORA048084
